Cell wall organisation > pectin > xylogalacturonan > biosynthesis
Magnolia biondii, MapMan bin assignment (PLAZA 5.0)

Identifier: 21.3.4.1
Parent bin: Cell wall organisation > pectin > xylogalacturonan
Child terms with annotated genes: Cell wall organisation > pectin > xylogalacturonan > biosynthesis > xylogalacturonan xylosyltransferase (3)

Cell wall organisation > pectin > xylogalacturonan > biosynthesis > xylogalacturonan xylosyltransferase (3):
MBI01_g24439_MAGBIO MBI14_g22415_MAGBIO MBI18_g27686_MAGBIO
